1-deoxy-D-xylulose 5-phosphate biosynthesis in Corynebacterium incognitum

Class: Metabolic intermediate biosynthesis. Proteins placed by automatic annotation (unreviewed entries).

Sub-pathway: 1-deoxy-D-xylulose 5-phosphate from D-glyceraldehyde 3-phosphate and pyruvate
Step 1 of 1: 1-deoxy-D-xylulose-5-phosphate synthase (EC 2.2.1.7). Genes: dxs (H0194_01050, A0A7G7CQ15)
  D-glyceraldehyde 3-phosphate + pyruvate + H(+) = 1-deoxy-D-xylulose 5-phosphate + CO2 [RHEA:12605]
